Carbohydrate-active enzymes of one genome, by CAZy family (locus or protein name [GenBank protein]).
Glycoside Hydrolases (GH) in 61 proteins; GlycosylTransferases (GT) in 31 proteins; Polysaccharide Lyases (PL) in 1 proteins; Carbohydrate Esterases (CE) in 4 proteins; Carbohydrate-Binding Modules (CBM) in 8 proteins

GH2
  C3V44_09675 [AVM55854.1]
  C3V44_07495 [AVM55480.1]
  C3V44_07465 [AVM55475.1]
  C3V44_03300 [AVM54742.1]
  C3V44_00040 [AVM54155.1]
GH3
  C3V44_05050 [AVM55051.1]
  C3V44_06920 [AVM56275.1]
  C3V44_08260 [AVM55610.1]
  C3V44_07490 [AVM55479.1]
  C3V44_10400 [AVM56302.1]
GH5
  C3V44_07485 [AVM55478.1]
GH6
  C3V44_01305 [AVM54386.1]
  C3V44_10010 [AVM55911.1]
  C3V44_01300 [AVM54385.1]
GH13
  C3V44_09080 [AVM55753.1]
  C3V44_02620 [AVM54626.1]
  C3V44_07625 [AVM55500.1]
GH16
  C3V44_09825 [AVM55876.1]
  C3V44_09695 [AVM55858.1]
  C3V44_07460 [AVM55474.1]
GH18
  C3V44_05565 [AVM55143.1]
  C3V44_04515 [AVM54960.1]
  C3V44_11155 [AVM56103.1]
GH20
  C3V44_05775 [AVM55179.1]
  C3V44_00015 [AVM54152.1]
  C3V44_00665 [AVM54267.1]
  C3V44_05390 [AVM55109.1]
  C3V44_06625 [AVM55326.1]
GH23
  C3V44_05715 [AVM55168.1]
GH23+CBM50
  C3V44_11180 [AVM56108.1]
GH25
  C3V44_03330 [AVM54747.1]
GH29
  C3V44_01160 [AVM54358.1]
GH30
  C3V44_10410 [AVM55976.1]
GH31
  C3V44_05170 [AVM55073.1]
GH32
  C3V44_11695 [AVM56200.1]
GH33
  C3V44_00890 [AVM54306.1]
GH57
  C3V44_07650 [AVM55504.1]
GH65
  C3V44_08295 [AVM55617.1]
  C3V44_05545 [AVM55139.1]
GH73
  C3V44_09070 [AVM55751.1]
GH73+CBM50
  C3V44_03430 [AVM54764.1]
GH92
  C3V44_11215 [AVM56114.1]
  C3V44_11735 [AVM56206.1]
  C3V44_08195 [AVM55598.1]
  C3V44_07025 [AVM55402.1]
GH95
  C3V44_00620 [AVM56224.1]
GH97
  C3V44_09105 [AVM55757.1]
  C3V44_05540 [AVM55138.1]
  C3V44_08030 [AVM55569.1]
GH106
  C3V44_08270 [AVM55612.1]
GH110
  C3V44_00020 [AVM54153.1]
GH130
  C3V44_09415 [AVM55807.1]
GH133
  C3V44_07635 [AVM55501.1]
GH144
  C3V44_06950 [AVM55388.1]
GH164
  C3V44_07515 [AVM55482.1]
GH165
  C3V44_06455 [AVM55299.1]
  C3V44_06450 [AVM55298.1]
GH171
  C3V44_01345 [AVM56228.1]
GT2
  C3V44_01930 [AVM54498.1]
  C3V44_09370 [AVM55801.1]
  C3V44_11585 [AVM56180.1]
  C3V44_10315 [AVM55960.1]
  C3V44_00500 [AVM54238.1]
  C3V44_10190 [AVM56299.1]
  C3V44_07015 [AVM55400.1]
  C3V44_07945 [AVM55555.1]
  C3V44_10895 [AVM56060.1]
  C3V44_03130 [AVM54711.1]
  C3V44_00160 [AVM54174.1]
GT3+GT35
  C3V44_06185 [AVM55254.1]
GT4
  C3V44_07940 [AVM55554.1]
  C3V44_09360 [AVM55799.1]
  C3V44_01660 (BshA) [AVM54450.1]
  C3V44_07645 [AVM55503.1]
  C3V44_09110 [AVM55758.1]
  C3V44_07020 [AVM55401.1]
GT5
  C3V44_04935 (fragment) [AVM55029.1]
GT9
  C3V44_00635 [AVM54261.1]
GT19
  C3V44_00990 [AVM54324.1]
GT28
  C3V44_01495 (MurG) [AVM54419.1]
GT30
  C3V44_09410 [AVM55806.1]
GT32
  C3V44_09365 [AVM55800.1]
GT51
  C3V44_07055 [AVM55407.1]
  C3V44_05195 [AVM55078.1]
GT119
  C3V44_00225 [AVM54187.1]
  C3V44_05850 [AVM55193.1]
GT121
  C3V44_07955 [AVM55556.1]
GTnc
  C3V44_02430 [AVM54588.1]
PLnc
  C3V44_09200 [AVM55772.1]
CE4
  C3V44_03535 [AVM54783.1]
CE11
  C3V44_03565 [AVM54788.1]
CE14
  C3V44_11605 (Bshb1) [AVM56183.1]
CE20
  C3V44_07350 [AVM55455.1]
CBM38+GH32
  C3V44_11705 [AVM56316.1]
CBM50
  C3V44_03900 [AVM54849.1]
CBM50+CBM50+CBM50
  C3V44_02885 [AVM54665.1]
CBM102
  C3V44_06930 [AVM55384.1]
CBM103+GH16
  C3V44_06925 [AVM55383.1]
CBMnc+GH78
  C3V44_08245 [AVM55607.1]

This is Capnocytophaga sp. oral taxon 864 F0512.